Riboflavin biosynthesis in Acidimicrobium ferrooxidans DSM 10331

Class: Cofactor biosynthesis. Proteins placed by automatic annotation (unreviewed entries).

Sub-pathway: 2-hydroxy-3-oxobutyl phosphate from D-ribulose 5-phosphate
Step 1 of 1: 3,4-dihydroxy-2-butanone-4-phosphate synthase (EC 4.1.99.12); GTP cyclohydrolase II (EC 3.5.4.25). Genes: ribBA (Afer_1683, C7M0U1)
  D-ribulose 5-phosphate = (2S)-2-hydroxy-3-oxobutyl phosphate + formate + H(+) [RHEA:18457]
  GTP + 4 H2O = 2,5-diamino-6-hydroxy-4-(5-phosphoribosylamino)-pyrimidine + formate + 2 phosphate + 3 H(+) [RHEA:23704]

Sub-pathway: 5-amino-6-(D-ribitylamino)uracil from GTP
Step 2 of 4: diaminohydroxyphosphoribosylaminopyrimidine deaminase (EC 3.5.4.26); 5-amino-6-(5-phosphoribosylamino)uracil reductase (EC 1.1.1.193). Genes: Afer_1685 (C7M0U3)
  2,5-diamino-6-hydroxy-4-(5-phosphoribosylamino)-pyrimidine + H2O + H(+) = 5-amino-6-(5-phospho-D-ribosylamino)uracil + NH4(+) [RHEA:21868]
  5-amino-6-(5-phospho-D-ribitylamino)uracil + NADP(+) = 5-amino-6-(5-phospho-D-ribosylamino)uracil + NADPH + H(+) [RHEA:17845]

Sub-pathway: riboflavin from 2-hydroxy-3-oxobutyl phosphate and 5-amino-6-(D-ribitylamino)uracil
Step 1 of 2: 6,7-dimethyl-8-ribityllumazine synthase (EC 2.5.1.78). Genes: ribH (Afer_1682, C7M0U0)
  (2S)-2-hydroxy-3-oxobutyl phosphate + 5-amino-6-(D-ribitylamino)uracil = 6,7-dimethyl-8-(1-D-ribityl)lumazine + phosphate + 2 H2O + H(+) [RHEA:26152]
